A KEGG organism pathway
Organism: Arthrobacter jinronghuae (Prokaryotes > Bacteria > Actinomycetota > Arthrobacter)
The steps and any description are KEGG's general ones. This genome's genes are matched to them by orthology.
Only part of this genome's gene assignments is listed here.

Reaction sequence 1:
1. D-Fructose 6-phosphate => D-Glucosamine 6-phosphate. L-Glutamine + D-Fructose 6-phosphate <=> L-Glutamate + D-Glucosamine 6-phosphate (R00768, EC 2.6.1.16). Catalysed by glutamine---fructose-6-phosphate transaminase (isomerizing): glmS (N2K98_13195).
2. D-Glucosamine 6-phosphate <=> alpha-D-Glucosamine 1-phosphate. alpha-D-Glucosamine 1-phosphate <=> D-Glucosamine 6-phosphate (R02060, EC 5.4.2.10). Catalysed by phosphoglucosamine mutase: glmM (N2K98_13205).
3. alpha-D-Glucosamine 1-phosphate => N-Acetyl-alpha-D-glucosamine 1-phosphate. Acetyl-CoA + alpha-D-Glucosamine 1-phosphate <=> CoA + N-Acetyl-alpha-D-glucosamine 1-phosphate (R05332, EC 2.3.1.157). Catalysed by bifunctional UDP-N-acetylglucosamine pyrophosphorylase / glucosamine-1-phosphate N-acetyltransferase: glmU (N2K98_04680).
4. N-Acetyl-alpha-D-glucosamine 1-phosphate => UDP-N-acetyl-alpha-D-glucosamine. UTP + N-Acetyl-alpha-D-glucosamine 1-phosphate <=> Diphosphate + UDP-N-acetyl-alpha-D-glucosamine (R00416, EC 2.7.7.23). Catalysed by bifunctional UDP-N-acetylglucosamine pyrophosphorylase / glucosamine-1-phosphate N-acetyltransferase: glmU.
5. UDP-N-acetyl-alpha-D-glucosamine => UDP-N-acetyl-3-(1-carboxyvinyl)-D-glucosamine. Phosphoenolpyruvate + UDP-N-acetyl-alpha-D-glucosamine <=> UDP-N-acetyl-3-(1-carboxyvinyl)-D-glucosamine + Orthophosphate (R00660, EC 2.5.1.7). Catalysed by UDP-N-acetylglucosamine 1-carboxyvinyltransferase: murA (N2K98_11210), murA (N2K98_11670).
6. UDP-N-acetyl-3-(1-carboxyvinyl)-D-glucosamine => UDP-N-acetylmuramate. UDP-N-acetylmuramate + NAD+ <=> UDP-N-acetyl-3-(1-carboxyvinyl)-D-glucosamine + NADH + H+ (R03191, EC 1.3.1.98). Catalysed by UDP-N-acetylmuramate dehydrogenase: N2K98_13635. Alternatively: UDP-N-acetylmuramate + NADP+ <=> UDP-N-acetyl-3-(1-carboxyvinyl)-D-glucosamine + NADPH + H+ (R03192, EC 1.3.1.98). Catalysed by UDP-N-acetylmuramate dehydrogenase: N2K98_13635.

Reaction sequence 2:
1. alpha-D-Glucose => alpha-D-Glucose 6-phosphate. ATP + alpha-D-Glucose <=> ADP + alpha-D-Glucose 6-phosphate (R01786, EC 2.7.1.2). Catalysed by glucokinase: N2K98_06740. Alternatively: Polyphosphate + alpha-D-Glucose <=> Polyphosphate + alpha-D-Glucose 6-phosphate (R02189, EC 2.7.1.63). Catalysed by polyphosphate glucokinase: N2K98_06915.
2. alpha-D-Glucose 6-phosphate <=> D-Glucose 1-phosphate. D-Glucose 1-phosphate <=> alpha-D-Glucose 6-phosphate (R00959, EC 5.4.2.2). Catalysed by phosphoglucomutase: pgm (N2K98_00345).
3. D-Glucose 1-phosphate <=> UDP-glucose. UTP + D-Glucose 1-phosphate <=> Diphosphate + UDP-glucose (R00289, EC 2.7.7.9). Catalysed by UTP--glucose-1-phosphate uridylyltransferase: galU (N2K98_12930).

Reaction sequence 3:
1. D-Fructose 6-phosphate <=> D-Mannose 6-phosphate. D-Mannose 6-phosphate <=> D-Fructose 6-phosphate (R00772, EC 5.3.1.8). Catalysed by mannose-6-phosphate isomerase: manA (N2K98_04515), N2K98_08035, N2K98_08350.
2. D-Mannose 6-phosphate <=> D-Mannose 1-phosphate (R01818, EC 5.4.2.8). Catalysed by phosphomannomutase: N2K98_01905, N2K98_04990.
3. D-Mannose 1-phosphate <=> GDP-mannose. GTP + D-Mannose 1-phosphate <=> Diphosphate + GDP-mannose (R00885, EC 2.7.7.13). Catalysed by mannose-1-phosphate guanylyltransferase: N2K98_04280.

Reaction sequence 4:
1. alpha-D-Galactose => alpha-D-Galactose 1-phosphate. ATP + alpha-D-Galactose <=> ADP + alpha-D-Galactose 1-phosphate (R01092, EC 2.7.1.6). Catalysed by galactokinase: galK (N2K98_02010).
2. alpha-D-Galactose 1-phosphate <=> UDP-alpha-D-galactose. UDP-glucose + alpha-D-Galactose 1-phosphate <=> D-Glucose 1-phosphate + UDP-alpha-D-galactose (R00955, EC 2.7.7.12). Catalysed by UDPglucose--hexose-1-phosphate uridylyltransferase: galT (N2K98_02005).

Reaction sequence 5:
1. UDP-glucose <=> UDP-alpha-D-galactose (R00291, EC 5.1.3.2). Catalysed by UDP-glucose 4-epimerase: N2K98_09710, galE (N2K98_12740).
2. UDP-alpha-D-galactose <=> UDP-alpha-D-galactofuranose (R00505, EC 5.4.99.9). Catalysed by UDP-galactopyranose mutase: glf (N2K98_12215).

Further reactions:
  UDP-glucose => UDP-glucuronate. UDP-glucose + H2O + 2 NAD+ <=> UDP-glucuronate + 2 NADH + 2 H+ (R00286, EC 1.1.1.22). Catalysed by UDPglucose 6-dehydrogenase: N2K98_04805.
  D-Glucosamine 6-phosphate => D-Fructose 6-phosphate. D-Glucosamine 6-phosphate + H2O <=> D-Fructose 6-phosphate + Ammonia (R00765, EC 3.5.99.6). Catalysed by glucosamine-6-phosphate deaminase: N2K98_01075.
  N-Acetyl-D-glucosamine 6-phosphate => D-Glucosamine 6-phosphate. N-Acetyl-D-glucosamine 6-phosphate + H2O <=> D-Glucosamine 6-phosphate + Acetate (R02059, EC 3.5.1.25). Catalysed by N-acetylglucosamine-6-phosphate deacetylase: N2K98_11660.
  alpha-D-Glucose 6-phosphate <=> beta-D-Fructose 6-phosphate (R02740, EC 5.3.1.9). Catalysed by glucose-6-phosphate isomerase: N2K98_08970.
  alpha-D-Glucose 6-phosphate <=> D-Fructose 6-phosphate (R13199, EC 5.3.1.9). Catalysed by glucose-6-phosphate isomerase: N2K98_08970.
  D-Glucose 1-phosphate <=> ADP-glucose. ATP + D-Glucose 1-phosphate <=> Diphosphate + ADP-glucose (R00948, EC 2.7.7.27). Catalysed by glucose-1-phosphate adenylyltransferase: N2K98_14825.
  D-Glucose 1-phosphate => dTDP-glucose. dTTP + D-Glucose 1-phosphate <=> Diphosphate + dTDP-glucose (R02328, EC 2.7.7.24). Catalysed by glucose-1-phosphate thymidylyltransferase: rfbA (N2K98_12160).
  UDP-L-arabinose <=> UDP-L-arabinofuranose (R09009, EC 5.4.99.9). Catalysed by UDP-galactopyranose mutase: glf.
  D-Fructose => D-Fructose 6-phosphate. ATP + D-Fructose <=> ADP + D-Fructose 6-phosphate (R00760, EC 2.7.1.4). Catalysed by fructokinase: N2K98_00290.

The pathway described above: Amino sugar and nucleotide sugar metabolism - Arthrobacter jinronghuae
KEGG pathway ajr00520
Class: Metabolism > Glycan biosynthesis and metabolism

Modules complete in this genome:
  UDP-Glc biosynthesis, Glc => UDP-Glc (M00549)
  UDP-Gal biosynthesis, Gal => UDP-Gal (M00554)
  UDP-GlcNAc biosynthesis, prokaryotes, Fru-6P => UDP-GlcNAc (M00909)
  UDP-MurNAc biosynthesis, Fru-6P => UDP-MurNAc (M00995)
  UDP-Galf biosynthesis, UDP-Glc => UDP-Galf (M01004)
  GDP-Man biosynthesis, Fru-6P => GDP-Man (M01000)
